Pathway: Pentose phosphate pathway - Anas platyrhynchos (mallard)
KEGG pathway apla00030
Organism: Anas platyrhynchos (mallard) (Eukaryotes > Animals > Birds > Anseriformes)
Projected from a reference pathway through KEGG orthologs, so not all of it need apply to this organism.
Class: Metabolism > Carbohydrate metabolism

Pentose phosphate pathway (Pentose phosphate cycle) (module M00004, complete in this genome)
1. beta-D-Glucose 6-phosphate => D-Glucono-1,5-lactone 6-phosphate. beta-D-Glucose 6-phosphate + NADP+ <=> D-Glucono-1,5-lactone 6-phosphate + NADPH + H+ (R02736, EC 1.1.1.363, 1.1.1.49). Catalysed by hexose-6-phosphate dehydrogenase: H6PD (101804195).
2. D-Glucono-1,5-lactone 6-phosphate => 6-Phospho-D-gluconate. D-Glucono-1,5-lactone 6-phosphate + H2O <=> 6-Phospho-D-gluconate (R02035, EC 3.1.1.31). Catalysed by 6-phosphogluconolactonase: PGLS (101803764); hexose-6-phosphate dehydrogenase: H6PD.
3. 6-Phospho-D-gluconate => D-Ribulose 5-phosphate. 6-Phospho-D-gluconate + NADP+ <=> D-Ribulose 5-phosphate + CO2 + NADPH + H+ (R01528, EC 1.1.1.44). Catalysed by 6-phosphogluconate dehydrogenase: PGD (101801278). Alternatively: 6-Phospho-D-gluconate + NAD+ <=> D-Ribulose 5-phosphate + CO2 + NADH + H+ (R10221, EC 1.1.1.343). Catalysed by 6-phosphogluconate dehydrogenase: PGD.
4. D-Ribulose 5-phosphate <=> D-Xylulose 5-phosphate (R01529, EC 5.1.3.1). Catalysed by ribulose-phosphate 3-epimerase: RPE (101801525).
5. From the product of step 3: D-Ribulose 5-phosphate <=> D-Ribose 5-phosphate. D-Ribose 5-phosphate <=> D-Ribulose 5-phosphate (R01056, EC 5.3.1.6). Catalysed by ribose 5-phosphate isomerase A: RPIA (101801273).
6. D-Ribose 5-phosphate + D-Xylulose 5-phosphate <=> Sedoheptulose 7-phosphate + D-Glyceraldehyde 3-phosphate. Sedoheptulose 7-phosphate + D-Glyceraldehyde 3-phosphate <=> D-Ribose 5-phosphate + D-Xylulose 5-phosphate (R01641, EC 2.2.1.1). Catalysed by transketolase: TKT (101803500).
7. Sedoheptulose 7-phosphate + D-Glyceraldehyde 3-phosphate <=> D-Erythrose 4-phosphate + D-Fructose 6-phosphate (R08575, EC 2.2.1.2). Catalysed by transaldolase: TALDO1 (101796720).
8. D-Erythrose 4-phosphate + D-Xylulose 5-phosphate <=> D-Fructose 6-phosphate + D-Glyceraldehyde 3-phosphate. D-Fructose 6-phosphate + D-Glyceraldehyde 3-phosphate <=> D-Erythrose 4-phosphate + D-Xylulose 5-phosphate (R01067, EC 2.2.1.1). Catalysed by transketolase: TKT.
9. D-Fructose 6-phosphate <=> alpha-D-Glucose 6-phosphate. alpha-D-Glucose 6-phosphate <=> D-Fructose 6-phosphate (R13199, EC 5.3.1.9). Catalysed by glucose-6-phosphate isomerase: GPI (101797601).
10. alpha-D-Glucose 6-phosphate <=> beta-D-Glucose 6-phosphate (R02739, EC 5.3.1.9). Catalysed by glucose-6-phosphate isomerase: GPI.

Further reactions
  D-Fructose 6-phosphate => D-Fructose 1,6-bisphosphate. ATP + D-Fructose 6-phosphate <=> ADP + D-Fructose 1,6-bisphosphate (R00756, EC 2.7.1.11). Catalysed by 6-phosphofructokinase 1: PFKL (101800081), PFKP (101804181).
  D-Fructose 1,6-bisphosphate <=> D-Glyceraldehyde 3-phosphate. D-Fructose 1,6-bisphosphate <=> Glycerone phosphate + D-Glyceraldehyde 3-phosphate (R01068, EC 4.1.2.13). Catalysed by fructose-bisphosphate aldolase, class I: ALDOB (101796090), ALDOC (101796782).
  D-Ribose 5-phosphate <=> 5-Phospho-alpha-D-ribose 1-diphosphate. ATP + D-Ribose 5-phosphate <=> AMP + 5-Phospho-alpha-D-ribose 1-diphosphate (R01049, EC 2.7.6.1). Catalysed by ribose-phosphate pyrophosphokinase: PRPS1 (101798161), PRPS2 (101797809).
  D-Fructose 1,6-bisphosphate => D-Fructose 6-phosphate. D-Fructose 1,6-bisphosphate + H2O <=> D-Fructose 6-phosphate + Orthophosphate (R00762, EC 3.1.3.11). Catalysed by fructose-1,6-bisphosphatase I: 101802994, 101804261.
  alpha-D-Glucose 6-phosphate <=> beta-D-Fructose 6-phosphate (R02740, EC 5.3.1.9). Catalysed by glucose-6-phosphate isomerase: GPI.
  D-Gluconic acid => 6-Phospho-D-gluconate. ATP + D-Gluconic acid <=> ADP + 6-Phospho-D-gluconate (R01737, EC 2.7.1.12). Catalysed by gluconokinase: IDNK (101803745).
  D-Glycerate => 2-Phospho-D-glycerate. D-Glycerate + ATP <=> 2-Phospho-D-glycerate + ADP (R08572, EC 2.7.1.165). Catalysed by glycerate 2-kinase: GLYCTK (101794217).
  D-Glucono-1,5-lactone => D-Gluconic acid. D-Glucono-1,5-lactone + H2O <=> D-Gluconic acid (R01519, EC 3.1.1.17). Catalysed by gluconolactonase: 101796441, 101796243.
  D-Ribose <=> D-Ribose 5-phosphate. ATP + D-Ribose <=> ADP + D-Ribose 5-phosphate (R01051, EC 2.7.1.15). Catalysed by ribokinase: RBKS (101798246).
  alpha-D-Ribose 1-phosphate <=> D-Ribose 5-phosphate (R01057, EC 5.4.2.2, 5.4.2.7). Catalysed by phosphoglucomutase: PGM1 (101790428); phosphoglucomutase / phosphopentomutase: PGM2 (101791560).
  Sedoheptulose => Sedoheptulose 7-phosphate. ATP + Sedoheptulose <=> ADP + Sedoheptulose 7-phosphate (R01844, EC 2.7.1.14). Catalysed by sedoheptulokinase: SHPK (101797726).
  2-Deoxy-D-ribose 1-phosphate <=> 2-Deoxy-D-ribose 5-phosphate (R02749, EC 5.4.2.7). Catalysed by phosphoglucomutase / phosphopentomutase: PGM2.
  2-Deoxy-D-ribose 5-phosphate <=> D-Glyceraldehyde 3-phosphate. 2-Deoxy-D-ribose 5-phosphate <=> D-Glyceraldehyde 3-phosphate + Acetaldehyde (R01066, EC 4.1.2.4). Catalysed by deoxyribose-phosphate aldolase: DERA (101803045).
  Deoxyribose <=> 2-Deoxy-D-ribose 5-phosphate. 2-Deoxy-D-ribose 5-phosphate + ADP <=> Deoxyribose + ATP (R02750, EC 2.7.1.15). Catalysed by ribokinase: RBKS.

Modules complete in this genome
  Pentose phosphate pathway (Pentose phosphate cycle) (M00004)
  PRPP biosynthesis, ribose-5P => PRPP (M00005)
  Pentose phosphate pathway, oxidative phase, glucose-6P => ribulose-5P (M00006)
  Pentose phosphate pathway, non-oxidative phase, fructose-6P => ribose-5P (M00007)
